UMP biosynthesis via de novo pathway in Jiangella alba

Class: Pyrimidine metabolism. Proteins placed by automatic annotation (unreviewed entries).

Sub-pathway: (S)-dihydroorotate from bicarbonate
Step 1 of 3: carbamoyl-phosphate synthase (glutamine-hydrolyzing) (EC 6.3.5.5); glutaminase (EC 3.5.1.2). Genes: carA (SAMN04488561_2595, A0A1H5LIF9)
  hydrogencarbonate + L-glutamine + 2 ATP + H2O = carbamoyl phosphate + L-glutamate + 2 ADP + phosphate + 2 H(+) [RHEA:18633]
  L-glutamine + H2O = L-glutamate + NH4(+) [RHEA:15889]
Step 1 of 3: carbamoyl-phosphate synthase (glutamine-hydrolyzing) (EC 6.3.5.5); carbamoyl-phosphate synthase (ammonia) (EC 6.3.4.16). Genes: carB (SAMN04488561_2596, A0A1H5LGR4)
  hydrogencarbonate + L-glutamine + 2 ATP + H2O = carbamoyl phosphate + L-glutamate + 2 ADP + phosphate + 2 H(+) [RHEA:18633]
  hydrogencarbonate + NH4(+) + 2 ATP = carbamoyl phosphate + 2 ADP + phosphate + 2 H(+) [RHEA:18029]
Step 2 of 3: aspartate carbamoyltransferase (EC 2.1.3.2). Genes: pyrB (SAMN04488561_2593, A0A1H5LGJ4)
  carbamoyl phosphate + L-aspartate = N-carbamoyl-L-aspartate + phosphate + H(+) [RHEA:20013]
Step 3 of 3: dihydroorotase (EC 3.5.2.3). Genes: pyrC (SAMN04488561_2594, A0A1H5LGM6)
  (S)-dihydroorotate + H2O = N-carbamoyl-L-aspartate + H(+) [RHEA:24296]

Sub-pathway: orotate from (S)-dihydroorotate (quinone route)
Step 1 of 1: dihydroorotate dehydrogenase (quinone) (EC 1.3.5.2). Genes: pyrD (SAMN04488561_2597, A0A1H5LGS8)
  (S)-dihydroorotate + a quinone = orotate + a quinol [RHEA:30187]

Sub-pathway: UMP from orotate
Step 1 of 2: orotate phosphoribosyltransferase (EC 2.4.2.10). Genes: pyrE (SAMN04488561_5162, A0A1H5PPZ3)
  orotidine 5'-phosphate + diphosphate = orotate + 5-phospho-alpha-D-ribose 1-diphosphate [RHEA:10380]
Step 2 of 2: orotidine-5'-phosphate decarboxylase (EC 4.1.1.23). Genes: pyrF (SAMN04488561_2598, A0A1H5LGW7)
  orotidine 5'-phosphate + H(+) = UMP + CO2 [RHEA:11596]
